# External stimuli response > drought > stomatal closure signalling

Organism: Spirodela polyrhiza
Source: MapMan bin assignment (MapMan store resource 545)

External stimuli response > drought > stomatal closure signalling > histone methylase (CAU1/PRMT5) (1):
spipo12g0066100

External stimuli response > drought > stomatal closure signalling > calcium sensor (CAS) (1):
- spipo12g0012500

Identifier: 26.5.1
Parent bin: External stimuli response > drought
Child terms with annotated genes: External stimuli response > drought > stomatal closure signalling > histone methylase (CAU1/PRMT5) (1); External stimuli response > drought > stomatal closure signalling > calcium sensor (CAS) (1)
